NAD(+) biosynthesis in Simiaoa sunii

Class: Cofactor biosynthesis. Proteins placed by automatic annotation (unreviewed entries).

Sub-pathway: nicotinate D-ribonucleotide from nicotinate
Step 1 of 1: nicotinate phosphoribosyltransferase (EC 6.3.4.21). Genes: pncB (H9Q77_11570, A0A7G9FT49)
  5-phospho-alpha-D-ribose 1-diphosphate + nicotinate + ATP + H2O = nicotinate beta-D-ribonucleotide + ADP + phosphate + diphosphate [RHEA:36163]

Sub-pathway: deamido-NAD(+) from nicotinate D-ribonucleotide
Step 1 of 1: nicotinate-nucleotide adenylyltransferase (EC 2.7.7.18). Genes: nadD (H9Q77_08345, A0A7G9FRH1)
  nicotinate beta-D-ribonucleotide + ATP + H(+) = deamido-NAD(+) + diphosphate [RHEA:22860]

Sub-pathway: NAD(+) from deamido-NAD(+) (L-Gln route)
Step 1 of 1: NAD(+) synthase (glutamine-hydrolyzing) (EC 6.3.5.1). Genes: nadE (H9Q77_13000, A0A7G9FTV4)
  deamido-NAD(+) + L-glutamine + ATP + H2O = L-glutamate + AMP + diphosphate + NAD(+) + H(+) [RHEA:24384]
